Organism: Mucilaginibacter mallensis. Proteins placed by automatic annotation (unreviewed entries).

Sub-pathway: CMP-3-deoxy-D-manno-octulosonate from 3-deoxy-D-manno-octulosonate and CTP
Step 1 of 1: 3-deoxy-manno-octulosonate cytidylyltransferase (EC 2.7.7.38). Genes: kdsB (SAMN05216490_2918, A0A1H1Z0G9)
  3-deoxy-alpha-D-manno-oct-2-ulosonate + CTP = CMP-3-deoxy-beta-D-manno-octulosonate + diphosphate [RHEA:23448]

Pathway: CMP-3-deoxy-D-manno-octulosonate biosynthesis (nucleotide-sugar biosynthesis) in Mucilaginibacter mallensis.
